Biotin biosynthesis in Moraxella caviae

Class: Cofactor biosynthesis. Proteins placed by automatic annotation (unreviewed entries).

Sub-pathway: 7,8-diaminononanoate from 8-amino-7-oxononanoate (SAM route)
Step 1 of 1: adenosylmethionine--8-amino-7-oxononanoate transaminase (EC 2.6.1.62). Genes: bioA (B0181_06655, A0A1T0A2V7)
  (8S)-8-amino-7-oxononanoate + S-adenosyl-L-methionine = S-adenosyl-4-methylsulfanyl-2-oxobutanoate + (7R,8S)-7,8-diammoniononanoate [RHEA:16861]

Sub-pathway: biotin from 7,8-diaminononanoate
Step 1 of 2: dethiobiotin synthase (EC 6.3.3.3). Genes: bioD (B0181_06660, A0A1T0A1I7)
  (7R,8S)-7,8-diammoniononanoate + CO2 + ATP = (4R,5S)-dethiobiotin + ADP + phosphate + 3 H(+) [RHEA:15805]
  (7R,8S)-8-amino-7-(carboxyamino)nonanoate + ATP = (4R,5S)-dethiobiotin + ADP + phosphate + H(+) [RHEA:63684]
Step 2 of 2: biotin synthase (EC 2.8.1.6). Genes: bioB (B0181_01335, A0A1T0AAS0)
  (4R,5S)-dethiobiotin + (sulfur carrier)-SH + 2 reduced [2Fe-2S]-[ferredoxin] + 2 S-adenosyl-L-methionine = (sulfur carrier)-H + biotin + 2 5'-deoxyadenosine + 2 L-methionine + 2 oxidized [2Fe-2S]-[ferredoxin] [RHEA:22060]

Not placed at a step:
Member: malonyl-[acyl-carrier protein] O-methyltransferase (EC 2.1.1.197). Genes: bioC (B0181_03390, A0A1T0A708)
  malonyl-[ACP] + S-adenosyl-L-methionine = malonyl-[ACP] methyl ester + S-adenosyl-L-homocysteine [RHEA:17105]
